1,4-dihydroxy-2-naphthoate biosynthesis in Cyanobacterium aponinum PCC 10605

Class: Quinol/quinone metabolism. Proteins placed by automatic annotation (unreviewed entries).

Sub-pathway: 1,4-dihydroxy-2-naphthoate from chorismate
Step 2 of 7: 2-succinyl-5-enolpyruvyl-6-hydroxy-3-cyclohexene-1-carboxylic-acid synthase (EC 2.2.1.9). Genes: menD (Cyan10605_1488, K9Z369)
  isochorismate + 2-oxoglutarate + H(+) = 5-enolpyruvoyl-6-hydroxy-2-succinyl-cyclohex-3-ene-1-carboxylate + CO2 [RHEA:25593]
Step 6 of 7: 1,4-dihydroxy-2-naphthoyl-CoA synthase (EC 4.1.3.36). Genes: menB (Cyan10605_1332, K9Z3X6)
  2-succinylbenzoyl-CoA + H(+) = 1,4-dihydroxy-2-naphthoyl-CoA + H2O [RHEA:26562]

Not placed at a step:
Other members. Genes: Cyan10605_0602 (K9Z0M7)
